MapMan bin: RNA processing > pre-mRNA splicing > spliceosome-associated non-snRNP factor activities > splicing factor (SLU7)
Species: Medicago truncatula
Database: MapMan bin assignment (PLAZA 5.0)
Identifier: 16.2.6.9
Parent bin: RNA processing > pre-mRNA splicing > spliceosome-associated non-snRNP factor activities

Genes assigned to this bin (3):
- Medtr7g096940
- Medtr1g076120
- Medtr1g085510
